Organism: Brucella thiophenivorans. Proteins placed by automatic annotation (unreviewed entries).

Other members. Genes: efp (CEV31_0714, A0A256G1Y9)

Pathway: polypeptide chain elongation (protein biosynthesis) in Brucella thiophenivorans.
